One subsystem of EMBL GEMs Gracilibacillus boraciitolerans JCM 21714, a genome-scale metabolic model of Gracilibacillus boraciitolerans JCM 21714: 8 reactions and 3 genes.
The model file names no subsystems; reactions are grouped by the subsystem or pathway that their identifiers have in BiGG, VMH, KEGG or MetaCyc, so a group may be only a fragment of its pathway.

1. Acetate kinase, EC 2.7.2.15
   Acetate + ATP <-> Acetyl phosphate + ADP  (cytosol)
   Genes: WP_035723008.1

2. Phosphotransacetylase, EC 2.3.1.8
   Acetyl-CoA + Phosphate <-> Acetyl phosphate + CoA  (cytosol)
   Genes: WP_035722553.1

3. D-Lactaldehyde NAD+ oxidoreductase (glutathione-formylating)
   Reduced glutathione + D-Lactaldehyde + NAD+ <-> H+ + (R)-S-Lactoylglutathione + NADH  (cytosol)

4. D-lactate dehydrogenase, EC 1.1.1.28
   D-Lactate + NAD+ <-> H+ + NADH + Pyruvate  (cytosol)

5. Succinyl-CoA:acetate CoA transferase, EC 2.8.3.18
   Acetate + Succinyl-CoA <-> Acetyl-CoA + Succinate  (cytosol)

6. Acetaldehyde dehydrogenase (acetylating), EC 1.2.1.10
   Acetaldehyde + CoA + NAD+ <-> Acetyl-CoA + H+ + NADH  (cytosol)

7. Alcohol dehydrogenase  reverse rxn  acetaldehyde   ethanol, EC 1.1.1.71
   Acetaldehyde + H+ + NADH -> Ethanol + NAD+  (cytosol)
   Genes: WP_035723468.1

8. Alcohol dehydrogenase (ethanol), EC 1.1.1.71
   Ethanol + NAD+ <-> Acetaldehyde + H+ + NADH  (cytosol)
   Genes: WP_035723468.1

Subsystem: Pyruvate metabolism